A KEGG organism pathway
Organism: Protaetiibacter larvae (Prokaryotes > Bacteria > Actinomycetota > Protaetiibacter)
Projected from a reference pathway through KEGG orthologs, so not all of it need apply to this organism.

## Reaction sequence 1 (genes listed for only part of it)
Step 1: L-Glutamate => 4-Aminobutanoate. Reaction R00261. No gene is listed for this step.
Step 2: 4-Aminobutanoate <=> Succinate semialdehyde. 4-Aminobutanoate + 2-Oxoglutarate <=> Succinate semialdehyde + L-Glutamate (R01648, EC 2.6.1.19). Catalysed by 4-aminobutyrate aminotransferase / (S)-3-amino-2-methylpropionate transaminase / 5-aminovalerate transaminase: FLP23_10180, gabT (FLP23_10195).
Step 3: Succinate semialdehyde => Succinate. Succinate semialdehyde + NAD+ + H2O <=> Succinate + NADH + H+ (R00713, EC 1.2.1.16). Catalysed by succinate-semialdehyde dehydrogenase / glutarate-semialdehyde dehydrogenase: FLP23_00800, FLP23_06170. Alternatively: Succinate semialdehyde + NADP+ + H2O <=> Succinate + NADPH + H+ (R00714, EC 1.2.1.16, 1.2.1.79). Catalysed by succinate-semialdehyde dehydrogenase / glutarate-semialdehyde dehydrogenase: FLP23_00800, FLP23_06170.

## Further reactions
* Succinate <=> Fumarate. Quinone + Succinate <=> Hydroquinone + Fumarate (R02164, EC 1.3.5.1). Catalysed by succinate dehydrogenase flavoprotein subunit: FLP23_00685; succinate dehydrogenase iron-sulfur subunit: FLP23_00690; succinate dehydrogenase cytochrome b subunit: sdhC (FLP23_00675); succinate dehydrogenase membrane anchor subunit: FLP23_00680.
* Pyruvate => (S)-2-Acetolactate. (S)-2-Acetolactate + CO2 <=> 2 Pyruvate (R00226, EC 2.2.1.6). Catalysed by acetolactate synthase I/II/III large subunit: FLP23_00030; acetolactate synthase I/III small subunit: ilvN (FLP23_00025).
* (S)-3-Hydroxybutanoyl-CoA <=> Acetoacetyl-CoA. (S)-3-Hydroxybutanoyl-CoA + NAD+ <=> Acetoacetyl-CoA + NADH + H+ (R01975, EC 1.1.1.35). Catalysed by 3-hydroxyacyl-CoA dehydrogenase: FLP23_11410.

Name of this pathway: Butanoate metabolism - Protaetiibacter larvae
KEGG pathway lyk00650
Class: Metabolism > Carbohydrate metabolism
